Cell cycle > mitosis and meiosis > meiotic recombination > meiotic double strand break initiation > meiotic topoisomerase-VI complex
Ostreococcus lucimarinus, MapMan bin assignment (Mercator4 X4, Ensembl Plants 39)

Identifier: 13.3.6.2.1
Parent bin: Cell cycle > mitosis and meiosis > meiotic recombination > meiotic double strand break initiation
Child terms with annotated genes: Cell cycle > mitosis and meiosis > meiotic recombination > meiotic double strand break initiation > meiotic topoisomerase-VI complex > accessory component (MIDGET) (1); Cell cycle > mitosis and meiosis > meiotic recombination > meiotic double strand break initiation > meiotic topoisomerase-VI complex > accessory component (RHL1) (1)

Cell cycle > mitosis and meiosis > meiotic recombination > meiotic double strand break initiation > meiotic topoisomerase-VI complex > accessory component (MIDGET) (1):
- OSTLU_24607 (hypothetical protein)

Cell cycle > mitosis and meiosis > meiotic recombination > meiotic double strand break initiation > meiotic topoisomerase-VI complex > accessory component (RHL1) (1):
- OSTLU_18982 (hypothetical protein)
